Organism: Starkeya nomas. Proteins placed by automatic annotation (unreviewed entries).

Member: L-erythrulose-1-phosphate isomerase (EC 5.3.1.33). Genes: tpiA (STARVERO_01401, A0A5S9NNV7)
  L-erythrulose 1-phosphate = D-erythrulose 4-phosphate [RHEA:49588]

Pathway: erythritol degradation (carbohydrate metabolism) in Starkeya nomas.
